Transport, Outer Membrane Porin in Thermoleophilum album ATCC 35263
Subsystem of EMBL GEMs Thermoleophilum album ATCC 35263, a genome-scale metabolic model of Thermoleophilum album ATCC 35263. It holds 51 reactions and 1 gene.
The model file names no subsystems; reactions are grouped by the subsystem or pathway that their identifiers have in BiGG, VMH, KEGG or MetaCyc, so a group may be only a fragment of its pathway.

- L-alanine-D-glutamate-meso-2,6-diaminoheptanedioate [extracellular space] <=> L-alanine-D-glutamate-meso-2,6-diaminoheptanedioate [periplasm]. LalaDgluMdap (tripeptide) transport via diffusion (extracellular to periplasm), no gene assigned.
- L-alanine-D-glutamate-meso-2,6-diaminoheptanedioate-D-alanine [extracellular space] <=> L-alanine-D-glutamate-meso-2,6-diaminoheptanedioate-D-alanine [periplasm]. LalaDgluMdapDala (pentapeptide) transport via diffusion (extracellular to periplasm), no gene assigned.
- Acetate [extracellular space] <=> Acetate [periplasm]. Acetate transport via diffusion (extracellular to periplasm), encoded by WP_093118125.1.
- D-Alanyl-D-alanine [extracellular space] <=> D-Alanyl-D-alanine [periplasm]. D-alanyl-D-alanine (DalaDala) transport via diffusion (extracellular to periplasm), no gene assigned.
- N-Acetyl-D-glucosamine(anhydrous)N-Acetylmuramic acid [extracellular space] <=> N-Acetyl-D-glucosamine(anhydrous)N-Acetylmuramic acid [periplasm]. GlcNAc-anhMurNAc transport via diffusion (extracellular to periplasm), no gene assigned.
- Butyrate (n-C4:0) [extracellular space] <=> Butyrate (n-C4:0) [periplasm]. Butyrate transport via diffusion (extracellular to periplasm), encoded by WP_093118125.1.
- Calcium [extracellular space] <=> Calcium [periplasm]. Calcium (Ca+2) transport via diffusion (extracellular to periplasm) (EC 3.6.3.8), encoded by WP_093118125.1.
- Cadmium [extracellular space] <=> Cadmium [periplasm]. Cadmium (Cd+2) transport via diffusion (extracellular to periplasm), encoded by WP_093118125.1.
- Chloride [extracellular space] <=> Chloride [periplasm]. Chloride (Cl-1) transport via diffusion (extracellular to periplasm), encoded by WP_093118125.1.
- CO2 [extracellular space] <=> CO2 [periplasm]. CO2 transport via diffusion (extracellular to periplasm), encoded by WP_093118125.1.
- Co2+ [extracellular space] <=> Co2+ [periplasm]. Cobalt (Co+2) transport via diffusion (extracellular to periplasm), encoded by WP_093118125.1.
- Cu2+ [extracellular space] <=> Cu2+ [periplasm]. Copper (Cu+2) transport via diffusion (extracellular to periplasm), encoded by WP_093118125.1.
- Cu+ [extracellular space] <=> Cu+ [periplasm]. Copper (Cu+1) transport via diffusion (extracellular to periplasm), encoded by WP_093118125.1.
- D-Alanine [extracellular space] <=> D-Alanine [periplasm]. D-Alanine transport via diffusion (extracellular to periplasm), no gene assigned.
- Decanoate (n-C10:0) [extracellular space] <=> Decanoate (n-C10:0) [periplasm]. Decanoate transport via diffusion (extracellular to periplasm), no gene assigned.
- Ethanol [extracellular space] <=> Ethanol [periplasm]. Ethanol transport via diffusion (extracellular to periplasm), encoded by WP_093118125.1.
- Fe2+ [extracellular space] <=> Fe2+ [periplasm]. Iron (II) transport via diffusion (extracellular to periplasm), encoded by WP_093118125.1.
- Fe3+ [extracellular space] <=> Fe3+ [periplasm]. Iron (III) transport via diffusion (extracellular to periplasm), encoded by WP_093118125.1.
- Formate [extracellular space] <=> Formate [periplasm]. Formate transport via diffusion (extracellular to periplasm), encoded by WP_093118125.1.
- Sn-Glycero-3-phosphoethanolamine [extracellular space] <=> Sn-Glycero-3-phosphoethanolamine [periplasm]. Glycero-3-phosphoethanolamine transport via diffusion (extracellular to periplasm), no gene assigned.
- D-Gluconate [extracellular space] <=> D-Gluconate [periplasm]. D-gluconate transport via diffusion (extracellular to periplasm), no gene assigned.
- D-Glucose [extracellular space] <=> D-Glucose [periplasm]. Glucose transport via diffusion (extracellular to periplasm), no gene assigned.
- D-Glucuronate [extracellular space] <=> D-Glucuronate [periplasm]. D-glucuronat transport via diffusion (extracellular to periplasm), encoded by WP_093118125.1.
- L-Glutamate [extracellular space] <=> L-Glutamate [periplasm]. L-glutamate transport via diffusion (extracellular to periplasm), no gene assigned.
- Glycerol [extracellular space] <=> Glycerol [periplasm]. Glycerol transport via diffusion (extracellular to periplasm), encoded by WP_093118125.1.
- Reduced glutathione [extracellular space] <=> Reduced glutathione [periplasm]. Glutathione transport via diffusion (extracellular to periplasm), no gene assigned.
- H2O [extracellular space] <=> H2O [periplasm]. H2O transport via diffusion (extracellular to periplasm), encoded by WP_093118125.1 (can also be spontaneous).
- Hydrogen sulfide [extracellular space] <=> Hydrogen sulfide [periplasm]. H2s transport via diffusion (extracellular to periplasm), no gene assigned.
- H2 [extracellular space] <=> H2 [periplasm]. Hydrogen transport via diffusion (extracellular to periplasm), encoded by WP_093118125.1.
- H+ [extracellular space] <=> H+ [periplasm]. Proton transport via diffusion (extracellular to periplasm), encoded by WP_093118125.1.
- Hexanoate (n-C6:0) [extracellular space] <=> Hexanoate (n-C6:0) [periplasm]. Hexanoate transport via diffusion (extracellular to periplasm), no gene assigned.
- Hypoxanthine [extracellular space] <=> Hypoxanthine [periplasm]. Hypoxanthine transport via diffusion (extracellular to periplasm), encoded by WP_093118125.1.
- L-Leucine [extracellular space] <=> L-Leucine [periplasm]. L-leucine transport via diffusion (extracellular to periplasm), encoded by WP_093118125.1.
- Methanol [extracellular space] <=> Methanol [periplasm]. Methanol transport via diffusion (extracellular to periplasm), encoded by WP_093118125.1.
- Magnesium [extracellular space] <=> Magnesium [periplasm]. Magnesium (Mg+2) transport via diffusion (extracellular to periplasm), encoded by WP_093118125.1.
- Mn2+ [extracellular space] <=> Mn2+ [periplasm]. Manganese (Mn+2) transport via diffusion (extracellular to periplasm), encoded by WP_093118125.1.
- Methanesulfonate [extracellular space] <=> Methanesulfonate [periplasm]. Methanesulfonate transport via diffusion (extracellular to periplasm), encoded by WP_093118125.1.
- Sodium [extracellular space] <=> Sodium [periplasm]. Sodium transport via diffusion (extracellular to periplasm), encoded by WP_093118125.1.
- Ammonium [extracellular space] <=> Ammonium [periplasm]. Ammonia transport via diffusion (extracellular to periplasm), encoded by WP_093118125.1 (can also be spontaneous).
- Nickel [extracellular space] <=> Nickel [periplasm]. Nickel transport via diffusion (extracellular to periplasm), encoded by WP_093118125.1.
- Nitrite [extracellular space] <=> Nitrite [periplasm]. Nitrite transport via diffusion (extracellular to periplasm), encoded by WP_093118125.1.
- Nitrate [extracellular space] <=> Nitrate [periplasm]. Nitrate transport via diffusion (extracellular to periplasm), encoded by WP_093118125.1.
- Octanoate (n-C8:0) [extracellular space] <=> Octanoate (n-C8:0) [periplasm]. Octanoate transport via diffusion (extracellular to periplasm), no gene assigned.
- Phosphate [extracellular space] <=> Phosphate [periplasm]. Phosphate transport via diffusion (extracellular to periplasm), encoded by WP_093118125.1.
- Propionate (n-C3:0) [extracellular space] <=> Propionate (n-C3:0) [periplasm]. Propionate transport via diffusion, encoded by WP_093118125.1.
- Pyruvate [extracellular space] <=> Pyruvate [periplasm]. Pyruvate transport via diffusion (extracellular to periplasm), encoded by WP_093118125.1.
- Sulfite [extracellular space] <=> Sulfite [periplasm]. Sulfite transport via diffusion (extracellular to periplasm), encoded by WP_093118125.1.
- Sulfate [extracellular space] <=> Sulfate [periplasm]. Sulfate transport via diffusion (extracellular to periplasm), encoded by WP_093118125.1.
- Taurine [extracellular space] <=> Taurine [periplasm]. Taurine transport via diffusion (extracellular to periplasm), encoded by WP_093118125.1.
- L-Valine [extracellular space] <=> L-Valine [periplasm]. L-valine transport via diffusion (extracellular to periplasm), encoded by WP_093118125.1.
- Zinc [extracellular space] <=> Zinc [periplasm]. Zinc (Zn+2) transport via diffusion (extracellular to periplasm), encoded by WP_093118125.1.